Target: Sox10
Organism: Mus musculus (translated from human by orthology)
Identifier: Q04888
Protein name: Transcription factor SOX-10

Regulation collected from pathway and interaction resources:
- Nmi (N-myc-interactor) activates (majority of sources) or inhibits Sox10 [HPRD, Lit-BM-17, SIGNOR, SPIKE; PMID 16214168, 17145710]
- Gsk3b (Glycogen synthase kinase-3 beta) inhibits Sox10 [SIGNOR; PMID 26461473]
- Mapk1 (Mitogen-activated protein kinase 1) activates Sox10 [PhosphoNetworks, REACH, Sparser, Wang; PMID 29295999]
- Signalling regulators without a cited paper, each activates Sox10: Ager, Aurkb, Cdk5, Cdk7, Chek2, Mapk9, Nek4, Nrbp2, Pak1, Pim1, Raf1 [PhosphoNetworks, Wang]; Camk4, Csnk1e, Csnk2a2, Ddr1, Fgfr4, Fyn, Hipk4, Prkci, Pxk, Snrk, Srpk2, Tgfbr2 [Wang]
- Sox10 (Transcription factor SOX-10) induces transcription of Sox10 [ExTRI, HTRI, HTRIdb, DoRothEA confidence D; PMID 10931919, 10938265, 16330480, 16586440, 18703590, 18786246, 23684581]
- Olig2 (Oligodendrocyte transcription factor 2) induces transcription of Sox10 [ExTRI, GEREDB, Pavlidis2021; PMID 17098222, 20959288]
- Sox9 (Transcription factor SOX-9) activates (majority of sources) or inhibits Sox10 [ExTRI, NTNU.Curated, TRRUST, DoRothEA confidence D; PMID 15896776, 18950534]
- Ctnnb1 (Catenin beta-1) induces transcription of Sox10 [TFactS; PMID 18950534]
- Rbpj (Recombining binding protein suppressor of hairless) induces transcription of Sox10 [TFactS; PMID 18950534]
- Binding partners, no direction known: Pax3 [HINT, HPRD, Lit-BM-17; PMID 11029584, 12668617, 10942418]; Pou3f2 [HPRD, Lit-BM-17; PMID 11029584]; Sox10 [HPRD, Lit-BM-17; PMID 11029584]; Sumo1 [HPRD, SPIKE; PMID 16494873]; Ube2i [HINT, HPRD, Lit-BM-17, SPIKE; PMID 16494873, 29295999]